One subsystem of Path2Models BMID000000141450, a genome-scale metabolic model of Alteromonas sp. (strain SN2): 21 reactions and 35 genes.
The model assigns no subsystems; reactions are grouped by the KEGG pathway of their KEGG reaction, so a group may be only a fragment of its pathway. Arrows are two-way because the pipeline did not curate directions.

reaction | equation | compartment | EC | gene rule | PMID
5,6-Dihydrouracil amidohydrolase | H2O + 5,6-dihydrouracil ⇌ H(+) + N-carbamoyl-beta-alaninate | intracellular | 3.5.2.2 | hydA | -
pyruvate:pyruvate acetaldehydetransferase (decarboxylating) | H(+) + 2 pyruvate ⇌ CO(2) + 2-acetyllactate | intracellular | 2.2.1.6, 4.1.3.18 | ilvN or AMBT_RS15690 or AMBT_RS19445 or MetaCyc_GHV1_3202_MONOMER or MetaCyc_GHV1_3203_MONOMER or MetaCyc_GHV1_3971_MONOMER | -
2,3-Dihydroxy-3-methylbutanoate:NADP+ oxidoreductase (isomerizing) | H(+) + 2-acetyllactate + NADPH ⇌ NADP(+) + 2,3-dihydroxy-3-methylbutanoate | intracellular | 1.1.1.86 | ilvC or MetaCyc_GHV1_4365_MONOMER | -
2,3-Dihydroxy-3-methylbutanoate hydro-lyase | 2,3-dihydroxy-3-methylbutanoate ⇌ H2O + 3-methyl-2-oxobutanoate | intracellular | 4.2.1.9 | ilvD or MetaCyc_GHV1_4360_MONOMER | -
L-Valine:2-oxoglutarate aminotransferase | 3-methyl-2-oxobutanoate + L-glutamate ⇌ L-valine zwitterion + 2-oxoglutarate | intracellular | 2.6.1.42, 2.6.1.6 | AMBT_RS21325 or AMBT_RS09040 or AMBT_RS12770 or MetaCyc_GHV1_4361_MONOMER | -
5,10-Methylenetetrahydrofolate:3-methyl-2-oxobutanoate hydroxymethyltransferase | (6R)-5,10-methylenetetrahydrofolate + H2O + 3-methyl-2-oxobutanoate ⇌ (6S)-5,6,7,8-tetrahydrofolate + 2-dehydropantoate | intracellular | 2.1.2.11 | panB or MetaCyc_GHV1_3906_MONOMER | -
(R)-Pantoate:NADP+ 2-oxidoreductase | H(+) + NADPH + 2-dehydropantoate ⇌ NADP(+) + (R)-pantoate | intracellular | 1.1.1.169 | AMBT_RS11760 or AMBT_RS12535 or MetaCyc_GHV1_2570_MONOMER or MetaCyc_GHV1_2410_MONOMER | -
(R)-Pantoate:beta-alanine ligase (AMP-forming) | H(+) + diphosphate(3-) + AMP + (R)-pantothenate ⇌ beta-alanine zwitterion + ATP + (R)-pantoate | intracellular | 6.3.2.1 | panC or MetaCyc_GHV1_3907_MONOMER | -
L-aspartate 1-carboxy-lyase (beta-alanine-forming) | H(+) + L-aspartate(1-) ⇌ CO(2) + beta-alanine zwitterion | intracellular | 4.1.1.11, 4.1.1.15 | panP | -
Pantothenate amidohydrolase | H2O + (R)-pantothenate ⇌ beta-alanine zwitterion + (R)-pantoate | intracellular | 3.5.1.22 | panC | -
N-[(R)-4'-Phosphopantothenoyl]-L-cysteine carboxy-lyase | H(+) + N-[(R)-4-phosphonatopantothenoyl]-L-cysteinate ⇌ CO(2) + D-pantetheine 4'-phosphate | intracellular | 4.1.1.36 | coaBC or MetaCyc_GHV1_3756_MONOMER | -
ATP:pantothenate 4'-phosphotransferase | H(+) + D-pantetheine 4'-phosphate + ADP ⇌ pantetheine + ATP | intracellular | 2.7.1.33, 2.7.1.34 | AMBT_RS00230 | -
ATP:pantetheine-4'-phosphate adenylyltransferase | H(+) + ATP + D-pantetheine 4'-phosphate ⇌ diphosphate(3-) + 3'-dephospho-CoA(2-) | intracellular | 2.7.7.3 | coaD or MetaCyc_GHV1_3744_MONOMER | -
ATP:dephospho-CoA 3'-phosphotransferase | H(+) + CoA + ADP ⇌ ATP + 3'-dephospho-CoA(2-) | intracellular | 2.7.1.24 | coaE or MetaCyc_GHV1_463_MONOMER | -
Dephospho-CoA nucleotidohydrolase | H2O + 3'-dephospho-CoA(2-) ⇌ 2 H(+) + AMP + D-pantetheine 4'-phosphate | intracellular | 3.6.1.9 | coaD | -
[Acyl-carrier-protein] 4'-pantetheine-phosphohydrolase | H2O + holo-[acyl-carrier protein] ⇌ apo-[acyl-carrier protein] + D-pantetheine 4'-phosphate | intracellular | 3.1.4.14 | MetaCyc_GHV1_1811_MONOMER | -
CoA:apo-[acyl-carrier-protein] pantetheinephosphotransferase | CoA + apo-[acyl-carrier protein] ⇌ adenosine 3',5'-bisphosphate + holo-[acyl-carrier protein] | intracellular | 2.7.8.-, 2.7.8.7 | acpS or MetaCyc_GHV1_2965_MONOMER | -
(R)-4'-Phosphopantothenate:L-cysteine ligase | H(+) + diphosphate(3-) + AMP + N-[(R)-4-phosphonatopantothenoyl]-L-cysteinate ⇌ ATP + (R)-4'-phosphopantothenate + L-cysteine zwitterion | intracellular | 6.3.2.5 | coaBC | -
(R)-4'-Phosphopantothenate:L-cysteine ligase | (R)-4'-phosphopantothenate + L-cysteine zwitterion + CTP(3-) ⇌ H(+) + diphosphate(3-) + CMP + N-[(R)-4-phosphonatopantothenoyl]-L-cysteinate | intracellular | 6.3.2.5 | coaBC or MetaCyc_GHV1_3756_MONOMER | -
ATP:pantothenate 4'-phosphotransferase | H(+) + N-[(R)-4-phosphonatopantothenoyl]-L-cysteinate + ADP ⇌ ATP + N-[(R)-pantothenoyl]-L-cysteinate | intracellular | 2.7.1.33 | AMBT_RS00230 | -
ATP:pantothenate 4'-phosphotransferase | H(+) + (R)-4'-phosphopantothenate + ADP ⇌ ATP + (R)-pantothenate | intracellular | 2.7.1.33 | AMBT_RS00230 or MetaCyc_GHV1_47_MONOMER | -

Subsystem: Pantothenate and CoA biosynthesis